Paraburkholderia_fungorum_MAG_04__testmultiplegenomes_RAST_fbamodel_SEED_model (TheMEMOLab/SalmonMicrobialGenomeAtlas_SMGA): Reactions with no subsystem (part 3 of 4)
Organism: Paraburkholderia fungorum
346 reactions and 333 genes.

reaction | equation | compartment | EC | gene rule | PMID
Gly-Leu aminopeptidase | H2O + Gly-Leu <-> Glycine + L-Leucine | cytosol_0 | 3.4.11.2 | (Paraburkholderia_fungorum_MAG_04__testmultiplegenomes.RAST.CDS.7532 or Paraburkholderia_fungorum_MAG_04__testmultiplegenomes.RAST.CDS.2937) or Paraburkholderia_fungorum_MAG_04__testmultiplegenomes.RAST.CDS.8820 or Paraburkholderia_fungorum_MAG_04__testmultiplegenomes.RAST.CDS.5846 or Paraburkholderia_fungorum_MAG_04__testmultiplegenomes.RAST.CDS.4851 or Paraburkholderia_fungorum_MAG_04__testmultiplegenomes.RAST.CDS.2870 or Paraburkholderia_fungorum_MAG_04__testmultiplegenomes.RAST.CDS.8820 | -
methionyl aminopeptidase | H2O + gly-asn-L <-> Glycine + L-Asparagine | cytosol_0 | - | (Paraburkholderia_fungorum_MAG_04__testmultiplegenomes.RAST.CDS.2937 or Paraburkholderia_fungorum_MAG_04__testmultiplegenomes.RAST.CDS.7532) or Paraburkholderia_fungorum_MAG_04__testmultiplegenomes.RAST.CDS.8820 or Paraburkholderia_fungorum_MAG_04__testmultiplegenomes.RAST.CDS.5846 or Paraburkholderia_fungorum_MAG_04__testmultiplegenomes.RAST.CDS.4851 or Paraburkholderia_fungorum_MAG_04__testmultiplegenomes.RAST.CDS.2870 or Paraburkholderia_fungorum_MAG_04__testmultiplegenomes.RAST.CDS.8820 | -
L phenylalanine tetrahydrobiopterin oxygen oxidoreductase4 hydroxylating | O2 + L-Phenylalanine + Tetrahydrobiopterin -> L-Tyrosine + 4a-Hydroxytetrahydrobiopterin | cytosol_0 | 1.14.16.1 | Paraburkholderia_fungorum_MAG_04__testmultiplegenomes.RAST.CDS.5516 | -
4a-hydroxytetrahydrobiopterin hydro-lyase | 4a-Hydroxytetrahydrobiopterin <-> H2O + Dihydrobiopterin | cytosol_0 | 4.2.1.96 | Paraburkholderia_fungorum_MAG_04__testmultiplegenomes.RAST.CDS.5517 | -
Sulfate adenyltransferase | H2O + ATP + GTP + Sulfate -> Phosphate + PPi + GDP + H+ + APS | cytosol_0 | - | Paraburkholderia_fungorum_MAG_04__testmultiplegenomes.RAST.CDS.7977 and Paraburkholderia_fungorum_MAG_04__testmultiplegenomes.RAST.CDS.7976 | -
L-allo-threonine dehydrogenase | NADP + L-Allothreonine <-> NADPH + H+ + L-2-Amino-acetoacetate | cytosol_0 | - | Paraburkholderia_fungorum_MAG_04__testmultiplegenomes.RAST.CDS.4175 | -
1-tetradecanoyl-sn-glycerol 3-phosphate O-acyltransferase (n-C14:0) | H+ + Myristoyl-ACP + 1-tetradecanoyl-sn-glycerol 3-phosphate -> ACP + 1,2-ditetradecanoyl-sn-glycerol 3-phosphate | cytosol_0 | 2.3.1.51 | Paraburkholderia_fungorum_MAG_04__testmultiplegenomes.RAST.CDS.7282 | -
CDP-diacylglycerol synthetase (n-C14:0) | CTP + 1,2-ditetradecanoyl-sn-glycerol 3-phosphate -> PPi + H+ + CDP-1,2-ditetradecanoylglycerol | cytosol_0 | 2.7.7.41 | Paraburkholderia_fungorum_MAG_04__testmultiplegenomes.RAST.CDS.7538 | -
CDP-Diacylglycerol pyrophostatase (n-C14:0) | H2O + CDP-1,2-ditetradecanoylglycerol -> CMP + H+ + 1,2-ditetradecanoyl-sn-glycerol 3-phosphate | cytosol_0 | 3.6.1.26 | Paraburkholderia_fungorum_MAG_04__testmultiplegenomes.RAST.CDS.3320 | -
Lactose galactohydrolase | H2O + LACT <-> D-Glucose + Galactose | cytosol_0 | 3.2.1.108, 3.2.1.23 | Paraburkholderia_fungorum_MAG_04__testmultiplegenomes.RAST.CDS.1021 or Paraburkholderia_fungorum_MAG_04__testmultiplegenomes.RAST.CDS.6190 | -
D glucose aldose ketose isomerase | D-Glucose <-> D-Fructose | cytosol_0 | 5.3.1.5 | Paraburkholderia_fungorum_MAG_04__testmultiplegenomes.RAST.CDS.9209 | -
ATP:D-fructose 6-phosphotransferase | ATP + D-Fructose -> ADP + H+ + D-fructose-6-phosphate | cytosol_0 | 2.7.1.1, 2.7.1.4 | Paraburkholderia_fungorum_MAG_04__testmultiplegenomes.RAST.CDS.5145 | -
Amylomaltase (maltohexaose) | Maltose + Maltohexaose <-> D-Glucose + Maltoheptaose | cytosol_0 | 2.4.1.25 | Paraburkholderia_fungorum_MAG_04__testmultiplegenomes.RAST.CDS.9103 | -
P1 P5 bis5 adenosylpentaphosphate nucleotidohydrolase ATP forming | H2O + Bis(5'-adenosyl) pentaphosphate <-> ATP + ADP | cytosol_0 | 3.6.1.61 | Paraburkholderia_fungorum_MAG_04__testmultiplegenomes.RAST.CDS.7283 | -
Methyltransferase | S-Adenosyl-L-methionine + Tetrahydropteroyltri-L-glutamate -> S-Adenosyl-homocysteine + H+ + 5-Methyltetrahydropteroyltri-L-glutamate | cytosol_0 | 2.1.1.- | Paraburkholderia_fungorum_MAG_04__testmultiplegenomes.RAST.CDS.1549 or Paraburkholderia_fungorum_MAG_04__testmultiplegenomes.RAST.CDS.1546 | -
diacylglycerol kinase (n-C14:1) | ATP + 1,2-Diacyl-sn-glycerol ditetradec-7-enoyl -> ADP + 1,2-ditetradec-7-enoyl-sn-glycerol 3-phosphate | cytosol_0 | 2.7.1.107 | Paraburkholderia_fungorum_MAG_04__testmultiplegenomes.RAST.CDS.2862 | -
CDP-diacylglycerol synthetase (n-C14:1) | CTP + 1,2-ditetradec-7-enoyl-sn-glycerol 3-phosphate -> PPi + H+ + CDP-1,2-ditetradec-7-enoylglycerol | cytosol_0 | 2.7.7.41 | Paraburkholderia_fungorum_MAG_04__testmultiplegenomes.RAST.CDS.7538 | -
CDP-Diacylglycerol pyrophostatase (n-C14:1) | H2O + CDP-1,2-ditetradec-7-enoylglycerol -> CMP + H+ + 1,2-ditetradec-7-enoyl-sn-glycerol 3-phosphate | cytosol_0 | 3.6.1.26 | Paraburkholderia_fungorum_MAG_04__testmultiplegenomes.RAST.CDS.3320 | -
anteisoheptadecanoyl-Diacylglycerol kinase | ATP + 1,2-Dianteisoheptadecanoyl-sn-glycerol <-> ADP + 1,2-dianteisoheptadecanoyl-sn-glycerol 3-phosphate | cytosol_0 | 2.7.1.107 | Paraburkholderia_fungorum_MAG_04__testmultiplegenomes.RAST.CDS.2862 | -
anteisoheptadecanoyl-phosphatidate cytidylyltransferase | CTP + 1,2-dianteisoheptadecanoyl-sn-glycerol 3-phosphate -> PPi + H+ + CDP-1,2-dianteisoheptadecanoylglycerol | cytosol_0 | 2.7.7.41 | Paraburkholderia_fungorum_MAG_04__testmultiplegenomes.RAST.CDS.7538 | -
FMNH2-dependent monooxygenase (sulfoacetate) | O2 + FMNH2 + Sulfoacetate -> H2O + Glyoxalate + FMN + H+ + Sulfite | cytosol_0 | - | Paraburkholderia_fungorum_MAG_04__testmultiplegenomes.RAST.CDS.6789 | -
Spermidine acetyltransferase (N8) | Acetyl-CoA + Spermidine -> CoA + H+ + N8-Acetylspermidine | cytosol_0 | 2.3.1.57 | Paraburkholderia_fungorum_MAG_04__testmultiplegenomes.RAST.CDS.5563 | -
13-methyl-3-oxo-tetra-decanoyl-ACP:NADP+ oxidoreductase | NADPH + H+ + 13-methyl-3-oxo-tetra-decanoyl-ACP <-> NADP + 13-methyl-3-hydroxy-tetra-decanoyl-ACP | cytosol_0 | 1.1.1.0 | Paraburkholderia_fungorum_MAG_04__testmultiplegenomes.RAST.CDS.5329 or Paraburkholderia_fungorum_MAG_04__testmultiplegenomes.RAST.CDS.5437 | -
ATP L selenomethione S adenosyltransferase | H2O + ATP + Selenomethionine -> Phosphate + PPi + H+ + Se-Adenosylselenomethionine | cytosol_0 | 2.5.1.6 | Paraburkholderia_fungorum_MAG_04__testmultiplegenomes.RAST.CDS.352 | -
8-methyl-3-oxo-nonanoyl-ACP:NADP+ oxidoreductase | NADPH + H+ + 8-methyl-3-oxo-nonanoyl-ACP <-> NADP + 8-methyl-3-hydroxy-nonanoyl-ACP | cytosol_0 | 1.1.1.0 | Paraburkholderia_fungorum_MAG_04__testmultiplegenomes.RAST.CDS.5329 or Paraburkholderia_fungorum_MAG_04__testmultiplegenomes.RAST.CDS.5437 | -
NAD kinase (dTTP) | NAD + TTP -> NADP + H+ + dTDP | cytosol_0 | 2.7.1.23 | Paraburkholderia_fungorum_MAG_04__testmultiplegenomes.RAST.CDS.1061 | -
palmitoyl-lipoteichoic acid synthesis (n=24), linked, N-acetylglucosamine substituted | 24 UDP-N-acetylglucosamine + Palmitoyllipoteichoic acid (n=24), linked, unsubstituted <-> 24 UDP + Palmitoyllipoteichoic acid (n=24), linked, N-acetyl-D-glucosamine | cytosol_0 | 2.7.8.- | Paraburkholderia_fungorum_MAG_04__testmultiplegenomes.RAST.CDS.507 or Paraburkholderia_fungorum_MAG_04__testmultiplegenomes.RAST.CDS.505 | -
methionyl aminopeptidase | H2O + gly-pro-L -> Glycine + L-Proline | cytosol_0 | - | (Paraburkholderia_fungorum_MAG_04__testmultiplegenomes.RAST.CDS.7532 or Paraburkholderia_fungorum_MAG_04__testmultiplegenomes.RAST.CDS.2937) or Paraburkholderia_fungorum_MAG_04__testmultiplegenomes.RAST.CDS.8820 or Paraburkholderia_fungorum_MAG_04__testmultiplegenomes.RAST.CDS.5846 or Paraburkholderia_fungorum_MAG_04__testmultiplegenomes.RAST.CDS.4851 or Paraburkholderia_fungorum_MAG_04__testmultiplegenomes.RAST.CDS.2870 or Paraburkholderia_fungorum_MAG_04__testmultiplegenomes.RAST.CDS.8820 | -
proline oxidase | L-Proline + Ubiquinone-8 -> H+ + 1-Pyrroline-5-carboxylate + Ubiquinol-8 | cytosol_0 | 1.5.1.2 | Paraburkholderia_fungorum_MAG_04__testmultiplegenomes.RAST.CDS.3550 or Paraburkholderia_fungorum_MAG_04__testmultiplegenomes.RAST.CDS.3786 | -
(S)-2-methylbutanoyl-CoA:oxygen 2,3-oxidoreductase | O2 + 2 2-Methylbutyryl-CoA -> 2 H2O + 2 Tiglyl-CoA | cytosol_0 | 1.3.99.2 | Paraburkholderia_fungorum_MAG_04__testmultiplegenomes.RAST.CDS.5477 or (Paraburkholderia_fungorum_MAG_04__testmultiplegenomes.RAST.CDS.7012 or Paraburkholderia_fungorum_MAG_04__testmultiplegenomes.RAST.CDS.1980) | -
FACOAL150(anteiso) | ATP + CoA + fa4 -> PPi + AMP + fa4coa | cytosol_0 | 6.2.1.3 | Paraburkholderia_fungorum_MAG_04__testmultiplegenomes.RAST.CDS.1785 or Paraburkholderia_fungorum_MAG_04__testmultiplegenomes.RAST.CDS.8261 or Paraburkholderia_fungorum_MAG_04__testmultiplegenomes.RAST.CDS.3776 or Paraburkholderia_fungorum_MAG_04__testmultiplegenomes.RAST.CDS.6661 or Paraburkholderia_fungorum_MAG_04__testmultiplegenomes.RAST.CDS.8599 or Paraburkholderia_fungorum_MAG_04__testmultiplegenomes.RAST.CDS.7914 or Paraburkholderia_fungorum_MAG_04__testmultiplegenomes.RAST.CDS.1445 or Paraburkholderia_fungorum_MAG_04__testmultiplegenomes.RAST.CDS.8725 or Paraburkholderia_fungorum_MAG_04__testmultiplegenomes.RAST.CDS.5457 or Paraburkholderia_fungorum_MAG_04__testmultiplegenomes.RAST.CDS.5381 or Paraburkholderia_fungorum_MAG_04__testmultiplegenomes.RAST.CDS.5720 or Paraburkholderia_fungorum_MAG_04__testmultiplegenomes.RAST.CDS.6707 or Paraburkholderia_fungorum_MAG_04__testmultiplegenomes.RAST.CDS.1984 or Paraburkholderia_fungorum_MAG_04__testmultiplegenomes.RAST.CDS.546 or Paraburkholderia_fungorum_MAG_04__testmultiplegenomes.RAST.CDS.7008 or Paraburkholderia_fungorum_MAG_04__testmultiplegenomes.RAST.CDS.1120 or Paraburkholderia_fungorum_MAG_04__testmultiplegenomes.RAST.CDS.8609 or Paraburkholderia_fungorum_MAG_04__testmultiplegenomes.RAST.CDS.7669 or Paraburkholderia_fungorum_MAG_04__testmultiplegenomes.RAST.CDS.8605 | -
isopentadecanoyl-Diacylglycerol kinase | ATP + 1,2-Diisopentadecanoyl-sn-glycerol <-> ADP + 1,2-diisopentadecanoyl-sn-glycerol 3-phosphate | cytosol_0 | 2.7.1.107 | Paraburkholderia_fungorum_MAG_04__testmultiplegenomes.RAST.CDS.2862 | -
isopentadecanoyl-phosphatidate cytidylyltransferase | CTP + 1,2-diisopentadecanoyl-sn-glycerol 3-phosphate -> PPi + H+ + CDP-1,2-diisopentadecanoylglycerol | cytosol_0 | 2.7.7.41 | Paraburkholderia_fungorum_MAG_04__testmultiplegenomes.RAST.CDS.7538 | -
anteisopentadecanoyl-lipoteichoic acid synthesis (n=24), linked, N-acetylglucosamine substituted | 24 UDP-N-acetylglucosamine + Anteisopentadecanoyllipoteichoic acid (n=24), linked, unsubstituted <-> 24 UDP + Anteisopentadecanoyllipoteichoic acid (n=24), linked, N-acetyl-D-glucosamine | cytosol_0 | 2.7.8.- | Paraburkholderia_fungorum_MAG_04__testmultiplegenomes.RAST.CDS.505 or Paraburkholderia_fungorum_MAG_04__testmultiplegenomes.RAST.CDS.507 | -
diacylglycerol kinase (n-C18:1) | ATP + 1,2-Diacyl-sn-glycerol dioctadec-11-enoyl <-> ADP + 1,2-dioctadec-11-enoyl-sn-glycerol 3-phosphate | cytosol_0 | 2.7.1.107 | Paraburkholderia_fungorum_MAG_04__testmultiplegenomes.RAST.CDS.2862 | -
CDP-diacylglycerol synthetase (n-C18:1) | CTP + 1,2-dioctadec-11-enoyl-sn-glycerol 3-phosphate -> PPi + H+ + CDP-1,2-dioctadec-11-enoylglycerol | cytosol_0 | 2.7.7.41 | Paraburkholderia_fungorum_MAG_04__testmultiplegenomes.RAST.CDS.7538 | -
CDP-Diacylglycerol pyrophostatase (n-C18:1) | H2O + CDP-1,2-dioctadec-11-enoylglycerol -> CMP + H+ + 1,2-dioctadec-11-enoyl-sn-glycerol 3-phosphate | cytosol_0 | 3.6.1.26 | Paraburkholderia_fungorum_MAG_04__testmultiplegenomes.RAST.CDS.3320 | -
diacylglycerol kinase (n-C16:0) | ATP + 1,2-Diacyl-sn-glycerol dihexadecanoyl -> ADP + 1,2-dihexadecanoyl-sn-glycerol 3-phosphate | cytosol_0 | 2.7.1.107 | Paraburkholderia_fungorum_MAG_04__testmultiplegenomes.RAST.CDS.2862 | -
CDP-diacylglycerol synthetase (n-C16:0) | CTP + 1,2-dihexadecanoyl-sn-glycerol 3-phosphate -> PPi + H+ + CDP-1,2-dihexadecanoylglycerol | cytosol_0 | 2.7.7.41 | Paraburkholderia_fungorum_MAG_04__testmultiplegenomes.RAST.CDS.7538 | -
CDP-Diacylglycerol pyrophostatase (n-C16:0) | H2O + CDP-1,2-dihexadecanoylglycerol -> CMP + H+ + 1,2-dihexadecanoyl-sn-glycerol 3-phosphate | cytosol_0 | 3.6.1.26 | Paraburkholderia_fungorum_MAG_04__testmultiplegenomes.RAST.CDS.3320 | -
4-methyl-3-oxo-pentanoyl-ACP:NADP+ oxidoreductase | NADPH + H+ + 4-methyl-3-oxo-pentanoyl-ACP <-> NADP + 4-methyl-3-hydroxy-pentanoyl-ACP | cytosol_0 | 1.1.1.0 | Paraburkholderia_fungorum_MAG_04__testmultiplegenomes.RAST.CDS.5437 or Paraburkholderia_fungorum_MAG_04__testmultiplegenomes.RAST.CDS.5329 | -
10-methyl-3-oxo-undecanoyl-ACP:NADP+ oxidoreductase | NADPH + H+ + 10-methyl-3-oxo-undecanoyl-ACP <-> NADP + 10-methyl-3-hydroxy-undecanoyl-ACP | cytosol_0 | 1.1.1.0 | Paraburkholderia_fungorum_MAG_04__testmultiplegenomes.RAST.CDS.5329 or Paraburkholderia_fungorum_MAG_04__testmultiplegenomes.RAST.CDS.5437 | -
5-methyl-3-oxo-hexanoyl-ACP:NADP+ oxidoreductase | NADPH + H+ + 5-methyl-3-oxo-hexanoyl-ACP <-> NADP + 5-methyl-3-hydroxy-hexanoyl-ACP | cytosol_0 | 1.1.1.0 | Paraburkholderia_fungorum_MAG_04__testmultiplegenomes.RAST.CDS.5437 or Paraburkholderia_fungorum_MAG_04__testmultiplegenomes.RAST.CDS.5329 | -
5-methyl-3-hydroxy-hexanoyl-ACP hydro-lyase | 5-methyl-3-hydroxy-hexanoyl-ACP <-> H2O + 5-methyl-trans-hex-2-enoyl-ACP | cytosol_0 | 4.2.1.0 | Paraburkholderia_fungorum_MAG_04__testmultiplegenomes.RAST.CDS.7544 | -
Undecaprenyl-diphospho-N-acetylmuramoyl-(N-acetylglucosamine)- | ATP + NH3 + Undecaprenyl-diphospho-N-acetylmuramoyl-(N-acetylglucosamine)-L-alanyl-D-glutamyl-L-lysyl-D-alanyl-D-alanine -> ADP + Phosphate + H+ + Undecaprenyl-diphospho-N-acetylmuramoyl-(N-acetylglucosamine)-L-alanyl-D-glutaminyl-L-lysyl-D-alanyl-D-alanine | cytosol_0 | 6.3.1.2 | Paraburkholderia_fungorum_MAG_04__testmultiplegenomes.RAST.CDS.2263 | -
guanylate kinase (GMP:dATP) | H+ + dATP + GMP <-> GDP + dADP | cytosol_0 | - | Paraburkholderia_fungorum_MAG_04__testmultiplegenomes.RAST.CDS.4831 | -
acyl-CoA dehydrogenase (octanoyl-CoA) | NADH + H+ + (2E)-Octenoyl-CoA -> NAD + Octanoyl-CoA | cytosol_0 | - | Paraburkholderia_fungorum_MAG_04__testmultiplegenomes.RAST.CDS.5477 | -
RNA transcription | -> RNA transcription | cytosol_0 | - | (Paraburkholderia_fungorum_MAG_04__testmultiplegenomes.RAST.CDS.290 or Paraburkholderia_fungorum_MAG_04__testmultiplegenomes.RAST.CDS.289) and Paraburkholderia_fungorum_MAG_04__testmultiplegenomes.RAST.CDS.4234 and Paraburkholderia_fungorum_MAG_04__testmultiplegenomes.RAST.CDS.4054 and (Paraburkholderia_fungorum_MAG_04__testmultiplegenomes.RAST.CDS.9252 or Paraburkholderia_fungorum_MAG_04__testmultiplegenomes.RAST.CDS.9156) and Paraburkholderia_fungorum_MAG_04__testmultiplegenomes.RAST.CDS.5527 and Paraburkholderia_fungorum_MAG_04__testmultiplegenomes.RAST.CDS.5580 and Paraburkholderia_fungorum_MAG_04__testmultiplegenomes.RAST.CDS.3597 and (Paraburkholderia_fungorum_MAG_04__testmultiplegenomes.RAST.CDS.289 or Paraburkholderia_fungorum_MAG_04__testmultiplegenomes.RAST.CDS.290) | -
3-hydroxyacyl-[acyl-carrier-protein] dehydratase (n-C12:1) | (R)-3-hydroxy-cis-dodec-5-enoyl-[acyl-carrier protein] <-> H2O + trans-3-cis-5-dodecenoyl-[acyl-carrier protein] | cytosol_0 | 4.2.1.61 | Paraburkholderia_fungorum_MAG_04__testmultiplegenomes.RAST.CDS.7544 | -
threo-3-hydroxy-L-aspartate ammonia-lyase | L-threo-3-Hydroxyaspartate <-> NH3 + Oxaloacetate | cytosol_0 | 4.3.1.16 | Paraburkholderia_fungorum_MAG_04__testmultiplegenomes.RAST.CDS.8868 | -
murein D,D-carboxypeptidase (murein5p4p) (periplasm) | H2O + two linked disacharide pentapeptide and tetrapeptide murein units (uncrosslinked, middle of chain) <-> D-Alanine + two linked disacharide tetrapeptide murein units (uncrosslinked, middle of chain) | cytosol_0 | 3.4.16.4 | Paraburkholderia_fungorum_MAG_04__testmultiplegenomes.RAST.CDS.6404 or Paraburkholderia_fungorum_MAG_04__testmultiplegenomes.RAST.CDS.8650 | -
UDP-N-acetylmuramoyl-L-alanyl-D-gamma-glutamyl-meso-2,6-diaminopimelate-D-alanine L,D-carboxypeptidase | H2O + UDP-N-acetylmuramoyl-L-alanyl-D-gamma-glutamyl-meso-2,6-diaminopimelate-D-alanine <-> D-Alanine + UDP-N-acetylmuramoyl-L-alanyl-D-gamma-glutamyl-meso-2-6-diaminopimelate | cytosol_0 | - | Paraburkholderia_fungorum_MAG_04__testmultiplegenomes.RAST.CDS.7696 | -
D-alanine-poly(phosphoribitol) ligase | 45 ATP + 45 D-Alanine + Prenol-45n teichoic acid -> 45 PPi + 45 AMP + 90 H+ + Prenol-45n teichoic acid-alanine substituted | cytosol_0 | 6.1.1.13 | Paraburkholderia_fungorum_MAG_04__testmultiplegenomes.RAST.CDS.6627 | -
murein D,D-carboxypeptidase (murein5px4p) (periplasm) | H2O + two disacharide linked murein units, pentapeptide crosslinked tetrapeptide (A2pm->D-ala) (middle of chain) <-> D-Alanine + two disacharide linked murein units, tetrapeptide corsslinked tetrapeptide (A2pm->D-ala) (middle of chain) | cytosol_0 | 3.4.16.4 | Paraburkholderia_fungorum_MAG_04__testmultiplegenomes.RAST.CDS.6404 or Paraburkholderia_fungorum_MAG_04__testmultiplegenomes.RAST.CDS.8650 | -
GDP-mannose mannosyl hydrolase | H2O + GDP-mannose <-> GDP + D-Mannose | cytosol_0 | - | Paraburkholderia_fungorum_MAG_04__testmultiplegenomes.RAST.CDS.7229 | -
7-methyl-3-oxo-octanoyl-ACP:NADP+ oxidoreductase | NADPH + H+ + 7-methyl-3-oxo-octanoyl-ACP <-> NADP + 7-methyl-3-hydroxy-octanoyl-ACP | cytosol_0 | 1.1.1.0 | Paraburkholderia_fungorum_MAG_04__testmultiplegenomes.RAST.CDS.5437 or Paraburkholderia_fungorum_MAG_04__testmultiplegenomes.RAST.CDS.5329 | -
7-methyl-3-hydroxy-octanoyl-ACP hydro-lyase | 7-methyl-3-hydroxy-octanoyl-ACP <-> H2O + 7-methyl-trans-oct-2-enoyl-ACP | cytosol_0 | 4.2.1.0 | Paraburkholderia_fungorum_MAG_04__testmultiplegenomes.RAST.CDS.7544 | -
Acetyl-CoA:maltose O-acetyltransferase | Acetyl-CoA + Maltose -> CoA + Acetyl-maltose | cytosol_0 | 2.3.1.79 | Paraburkholderia_fungorum_MAG_04__testmultiplegenomes.RAST.CDS.4542 | -
aminopeptidase | H2O + Ala-Leu -> L-Alanine + L-Leucine | cytosol_0 | 3.4.13.18 | (Paraburkholderia_fungorum_MAG_04__testmultiplegenomes.RAST.CDS.2937 or Paraburkholderia_fungorum_MAG_04__testmultiplegenomes.RAST.CDS.7532) or Paraburkholderia_fungorum_MAG_04__testmultiplegenomes.RAST.CDS.8820 or Paraburkholderia_fungorum_MAG_04__testmultiplegenomes.RAST.CDS.5846 or Paraburkholderia_fungorum_MAG_04__testmultiplegenomes.RAST.CDS.4851 or Paraburkholderia_fungorum_MAG_04__testmultiplegenomes.RAST.CDS.2870 or Paraburkholderia_fungorum_MAG_04__testmultiplegenomes.RAST.CDS.8820 | -
acyl-CoA dehydrogenase (tetradecanoyl-CoA) | NADH + H+ + (2E)-Tetradecenoyl-CoA -> NAD + Myristoyl-CoA | cytosol_0 | - | Paraburkholderia_fungorum_MAG_04__testmultiplegenomes.RAST.CDS.5477 | -
FACOAL170(anteiso) | ATP + CoA + fa12 -> PPi + AMP + fa12coa | cytosol_0 | 6.2.1.3 | Paraburkholderia_fungorum_MAG_04__testmultiplegenomes.RAST.CDS.8599 or Paraburkholderia_fungorum_MAG_04__testmultiplegenomes.RAST.CDS.6661 or Paraburkholderia_fungorum_MAG_04__testmultiplegenomes.RAST.CDS.8261 or Paraburkholderia_fungorum_MAG_04__testmultiplegenomes.RAST.CDS.1785 or Paraburkholderia_fungorum_MAG_04__testmultiplegenomes.RAST.CDS.3776 or Paraburkholderia_fungorum_MAG_04__testmultiplegenomes.RAST.CDS.5720 or Paraburkholderia_fungorum_MAG_04__testmultiplegenomes.RAST.CDS.5457 or Paraburkholderia_fungorum_MAG_04__testmultiplegenomes.RAST.CDS.5381 or Paraburkholderia_fungorum_MAG_04__testmultiplegenomes.RAST.CDS.7914 or Paraburkholderia_fungorum_MAG_04__testmultiplegenomes.RAST.CDS.8725 or Paraburkholderia_fungorum_MAG_04__testmultiplegenomes.RAST.CDS.1445 or Paraburkholderia_fungorum_MAG_04__testmultiplegenomes.RAST.CDS.1984 or Paraburkholderia_fungorum_MAG_04__testmultiplegenomes.RAST.CDS.6707 or Paraburkholderia_fungorum_MAG_04__testmultiplegenomes.RAST.CDS.7669 or Paraburkholderia_fungorum_MAG_04__testmultiplegenomes.RAST.CDS.8609 or Paraburkholderia_fungorum_MAG_04__testmultiplegenomes.RAST.CDS.1120 or Paraburkholderia_fungorum_MAG_04__testmultiplegenomes.RAST.CDS.8605 or Paraburkholderia_fungorum_MAG_04__testmultiplegenomes.RAST.CDS.7008 or Paraburkholderia_fungorum_MAG_04__testmultiplegenomes.RAST.CDS.546 | -
Protein biosynthesis | -> Protein biosynthesis | cytosol_0 | - | (Paraburkholderia_fungorum_MAG_04__testmultiplegenomes.RAST.CDS.582 and Paraburkholderia_fungorum_MAG_04__testmultiplegenomes.RAST.CDS.4225 and (Paraburkholderia_fungorum_MAG_04__testmultiplegenomes.RAST.CDS.3818 or Paraburkholderia_fungorum_MAG_04__testmultiplegenomes.RAST.CDS.9153) and (Paraburkholderia_fungorum_MAG_04__testmultiplegenomes.RAST.CDS.1970 or Paraburkholderia_fungorum_MAG_04__testmultiplegenomes.RAST.CDS.7014 or Paraburkholderia_fungorum_MAG_04__testmultiplegenomes.RAST.CDS.380 or Paraburkholderia_fungorum_MAG_04__testmultiplegenomes.RAST.CDS.7022 or Paraburkholderia_fungorum_MAG_04__testmultiplegenomes.RAST.CDS.1978) and (Paraburkholderia_fungorum_MAG_04__testmultiplegenomes.RAST.CDS.6516 or Paraburkholderia_fungorum_MAG_04__testmultiplegenomes.RAST.CDS.2115) and Paraburkholderia_fungorum_MAG_04__testmultiplegenomes.RAST.CDS.4224 and Paraburkholderia_fungorum_MAG_04__testmultiplegenomes.RAST.CDS.4210 and Paraburkholderia_fungorum_MAG_04__testmultiplegenomes.RAST.CDS.287 and Paraburkholderia_fungorum_MAG_04__testmultiplegenomes.RAST.CDS.6434 and Paraburkholderia_fungorum_MAG_04__testmultiplegenomes.RAST.CDS.4211 and Paraburkholderia_fungorum_MAG_04__testmultiplegenomes.RAST.CDS.583 and Paraburkholderia_fungorum_MAG_04__testmultiplegenomes.RAST.CDS.1294 and Paraburkholderia_fungorum_MAG_04__testmultiplegenomes.RAST.CDS.5963 and Paraburkholderia_fungorum_MAG_04__testmultiplegenomes.RAST.CDS.4209 and Paraburkholderia_fungorum_MAG_04__testmultiplegenomes.RAST.CDS.1631 and Paraburkholderia_fungorum_MAG_04__testmultiplegenomes.RAST.CDS.5999 and Paraburkholderia_fungorum_MAG_04__testmultiplegenomes.RAST.CDS.4227 and Paraburkholderia_fungorum_MAG_04__testmultiplegenomes.RAST.CDS.286 and Paraburkholderia_fungorum_MAG_04__testmultiplegenomes.RAST.CDS.4222 and Paraburkholderia_fungorum_MAG_04__testmultiplegenomes.RAST.CDS.5966 and (Paraburkholderia_fungorum_MAG_04__testmultiplegenomes.RAST.CDS.2001 or Paraburkholderia_fungorum_MAG_04__testmultiplegenomes.RAST.CDS.1764) and Paraburkholderia_fungorum_MAG_04__testmultiplegenomes.RAST.CDS.4232 and Paraburkholderia_fungorum_MAG_04__testmultiplegenomes.RAST.CDS.178 and Paraburkholderia_fungorum_MAG_04__testmultiplegenomes.RAST.CDS.1114 and Paraburkholderia_fungorum_MAG_04__testmultiplegenomes.RAST.CDS.1113 and Paraburkholderia_fungorum_MAG_04__testmultiplegenomes.RAST.CDS.4231 and Paraburkholderia_fungorum_MAG_04__testmultiplegenomes.RAST.CDS.4216 and (Paraburkholderia_fungorum_MAG_04__testmultiplegenomes.RAST.CDS.1627 or Paraburkholderia_fungorum_MAG_04__testmultiplegenomes.RAST.CDS.8266) and Paraburkholderia_fungorum_MAG_04__testmultiplegenomes.RAST.CDS.4226 and Paraburkholderia_fungorum_MAG_04__testmultiplegenomes.RAST.CDS.4213 and Paraburkholderia_fungorum_MAG_04__testmultiplegenomes.RAST.CDS.7533 and Paraburkholderia_fungorum_MAG_04__testmultiplegenomes.RAST.CDS.4135 and Paraburkholderia_fungorum_MAG_04__testmultiplegenomes.RAST.CDS.4219 and Paraburkholderia_fungorum_MAG_04__testmultiplegenomes.RAST.CDS.3974 and (Paraburkholderia_fungorum_MAG_04__testmultiplegenomes.RAST.CDS.4602 or Paraburkholderia_fungorum_MAG_04__testmultiplegenomes.RAST.CDS.2104) and Paraburkholderia_fungorum_MAG_04__testmultiplegenomes.RAST.CDS.292 and Paraburkholderia_fungorum_MAG_04__testmultiplegenomes.RAST.CDS.2224 and Paraburkholderia_fungorum_MAG_04__testmultiplegenomes.RAST.CDS.1632 and Paraburkholderia_fungorum_MAG_04__testmultiplegenomes.RAST.CDS.1629 and Paraburkholderia_fungorum_MAG_04__testmultiplegenomes.RAST.CDS.1630 and Paraburkholderia_fungorum_MAG_04__testmultiplegenomes.RAST.CDS.5581 and Paraburkholderia_fungorum_MAG_04__testmultiplegenomes.RAST.CDS.8800 and Paraburkholderia_fungorum_MAG_04__testmultiplegenomes.RAST.CDS.4208 and Paraburkholderia_fungorum_MAG_04__testmultiplegenomes.RAST.CDS.4214 and Paraburkholderia_fungorum_MAG_04__testmultiplegenomes.RAST.CDS.1297 and Paraburkholderia_fungorum_MAG_04__testmultiplegenomes.RAST.CDS.4235 and Paraburkholderia_fungorum_MAG_04__testmultiplegenomes.RAST.CDS.5967 and Paraburkholderia_fungorum_MAG_04__testmultiplegenomes.RAST.CDS.379 and Paraburkholderia_fungorum_MAG_04__testmultiplegenomes.RAST.CDS.8734 and Paraburkholderia_fungorum_MAG_04__testmultiplegenomes.RAST.CDS.4215 and Paraburkholderia_fungorum_MAG_04__testmultiplegenomes.RAST.CDS.4207 and Paraburkholderia_fungorum_MAG_04__testmultiplegenomes.RAST.CDS.4212 and Paraburkholderia_fungorum_MAG_04__testmultiplegenomes.RAST.CDS.4220 and Paraburkholderia_fungorum_MAG_04__testmultiplegenomes.RAST.CDS.2843 and Paraburkholderia_fungorum_MAG_04__testmultiplegenomes.RAST.CDS.4221 and Paraburkholderia_fungorum_MAG_04__testmultiplegenomes.RAST.CDS.4037 and Paraburkholderia_fungorum_MAG_04__testmultiplegenomes.RAST.CDS.2903 and Paraburkholderia_fungorum_MAG_04__testmultiplegenomes.RAST.CDS.4223 and Paraburkholderia_fungorum_MAG_04__testmultiplegenomes.RAST.CDS.8788 and Paraburkholderia_fungorum_MAG_04__testmultiplegenomes.RAST.CDS.2931 and Paraburkholderia_fungorum_MAG_04__testmultiplegenomes.RAST.CDS.4233 and Paraburkholderia_fungorum_MAG_04__testmultiplegenomes.RAST.CDS.4217 and Paraburkholderia_fungorum_MAG_04__testmultiplegenomes.RAST.CDS.4218 and Paraburkholderia_fungorum_MAG_04__testmultiplegenomes.RAST.CDS.1295 and Paraburkholderia_fungorum_MAG_04__testmultiplegenomes.RAST.CDS.381 and Paraburkholderia_fungorum_MAG_04__testmultiplegenomes.RAST.CDS.8799 and Paraburkholderia_fungorum_MAG_04__testmultiplegenomes.RAST.CDS.401 and Paraburkholderia_fungorum_MAG_04__testmultiplegenomes.RAST.CDS.4230 and Paraburkholderia_fungorum_MAG_04__testmultiplegenomes.RAST.CDS.7491 and Paraburkholderia_fungorum_MAG_04__testmultiplegenomes.RAST.CDS.1153 and Paraburkholderia_fungorum_MAG_04__testmultiplegenomes.RAST.CDS.293 and Paraburkholderia_fungorum_MAG_04__testmultiplegenomes.RAST.CDS.1259 and Paraburkholderia_fungorum_MAG_04__testmultiplegenomes.RAST.CDS.3970) or Paraburkholderia_fungorum_MAG_04__testmultiplegenomes.RAST.CDS.1998 or Paraburkholderia_fungorum_MAG_04__testmultiplegenomes.RAST.CDS.6316 or Paraburkholderia_fungorum_MAG_04__testmultiplegenomes.RAST.CDS.285 or Paraburkholderia_fungorum_MAG_04__testmultiplegenomes.RAST.CDS.288 | -
14-methyl-3-oxo-pentadecanoyl-ACP:NADP+ oxidoreductase | NADPH + H+ + 14-methyl-3-oxo-pentadecanoyl-ACP <-> NADP + 14-methyl-3-hydroxy-pentadecanoyl-ACP | cytosol_0 | 1.1.1.0 | Paraburkholderia_fungorum_MAG_04__testmultiplegenomes.RAST.CDS.5329 or Paraburkholderia_fungorum_MAG_04__testmultiplegenomes.RAST.CDS.5437 | -
polyphosphate kinase | ATP + Phosphate <-> ADP + PPi | cytosol_0 | 2.7.4.1 | Paraburkholderia_fungorum_MAG_04__testmultiplegenomes.RAST.CDS.4106 | -
dTDP-6-deoxy-L-mannose:NADP+ 4-oxidoreductase | NADP + GDP-L-rhamnose <-> NADPH + H+ + GDP-4-oxo-L-rhamnose | cytosol_0 | 1.1.1.133 | Paraburkholderia_fungorum_MAG_04__testmultiplegenomes.RAST.CDS.5841 or Paraburkholderia_fungorum_MAG_04__testmultiplegenomes.RAST.CDS.523 | -
6-methyl-3-oxo-octanoyl-ACP:NADP+ oxidoreductase | NADPH + H+ + 6-methyl-3-oxo-octanoyl-ACP <-> NADP + 6-methyl-3-hydroxy-octanoyl-ACP | cytosol_0 | 1.1.1.0 | Paraburkholderia_fungorum_MAG_04__testmultiplegenomes.RAST.CDS.5329 or Paraburkholderia_fungorum_MAG_04__testmultiplegenomes.RAST.CDS.5437 | -
N-Acetyl-D-glucosamine(anhydrous)N-Acetylmuramyl-tripeptide amidase | H2O + N-Acetyl-D-glucosamine(anhydrous)N-Acetylmuramyl-tripeptide <-> L-alanine-D-glutamate-meso-2,6-diaminoheptanedioate + N-Acetyl-D-glucosamine(anhydrous)N-Acetylmuramic acid | cytosol_0 | - | Paraburkholderia_fungorum_MAG_04__testmultiplegenomes.RAST.CDS.594 or Paraburkholderia_fungorum_MAG_04__testmultiplegenomes.RAST.CDS.8720 | -
anhydrous-N-Acetylmuramyl-tripeptide amidase | H2O + 1,6-anhydrous-N-Acetylmuramyl-tripeptide <-> L-alanine-D-glutamate-meso-2,6-diaminoheptanedioate + 1,6-anhydrous-N-Acetylmuramate | cytosol_0 | - | Paraburkholderia_fungorum_MAG_04__testmultiplegenomes.RAST.CDS.594 or Paraburkholderia_fungorum_MAG_04__testmultiplegenomes.RAST.CDS.8720 | -
1,6-anhydrous-N-Acetylmuramate kinase | H2O + ATP + 1,6-anhydrous-N-Acetylmuramate -> ADP + MurNAc 6-phosphate | cytosol_0 | - | Paraburkholderia_fungorum_MAG_04__testmultiplegenomes.RAST.CDS.5964 | -
anhydrous-N-Acetylmuramyl-tetrapeptide amidase | H2O + 1,6-anhydrous-N-Acetylmuramyl-tetrapeptide <-> L-alanine-D-glutamate-meso-2,6-diaminoheptanedioate-D-alanine + 1,6-anhydrous-N-Acetylmuramate | cytosol_0 | - | Paraburkholderia_fungorum_MAG_04__testmultiplegenomes.RAST.CDS.594 or Paraburkholderia_fungorum_MAG_04__testmultiplegenomes.RAST.CDS.8720 | -
UDP-N-acetylmuramate:L-alanyl-gamma-D-glutamyl-meso-diaminopimelate-D-alanine ligase | ATP + UDP-MurNAc + L-alanine-D-glutamate-meso-2,6-diaminoheptanedioate-D-alanine -> ADP + Phosphate + H+ + UDP-N-acetylmuramoyl-L-alanyl-D-gamma-glutamyl-meso-2,6-diaminopimelate-D-alanine | cytosol_0 | - | Paraburkholderia_fungorum_MAG_04__testmultiplegenomes.RAST.CDS.612 | -
12-methyl-3-oxo-tetra-decanoyl-ACP:NADP+ oxidoreductase | NADPH + H+ + 12-methyl-3-oxo-tetra-decanoyl-ACP <-> NADP + 12-methyl-3-hydroxy-tetra-decanoyl-ACP | cytosol_0 | 1.1.1.0 | Paraburkholderia_fungorum_MAG_04__testmultiplegenomes.RAST.CDS.5329 or Paraburkholderia_fungorum_MAG_04__testmultiplegenomes.RAST.CDS.5437 | -
isohexadecanoyl-Diacylglycerol kinase | ATP + 1,2-Diisohexadecanoyl-sn-glycerol -> ADP + 1,2-diisohexadecanoyl-sn-glycerol 3-phosphate | cytosol_0 | 2.7.1.107 | Paraburkholderia_fungorum_MAG_04__testmultiplegenomes.RAST.CDS.2862 | -
isohexadecanoyl-phosphatidate cytidylyltransferase | CTP + 1,2-diisohexadecanoyl-sn-glycerol 3-phosphate -> PPi + H+ + CDP-1,2-diisohexadecanoylglycerol | cytosol_0 | 2.7.7.41 | Paraburkholderia_fungorum_MAG_04__testmultiplegenomes.RAST.CDS.7538 | -
Lysophospholipase L2 (2-acylglycerophosphoglycerol, n-C14:1) | H2O + 2-Acyl-sn-glycero-3-phosphoglycerol tetradec-7-enoyl -> H+ + Glycerophosphoglycerol + tetradecenoate | cytosol_0 | 3.1.1.5 | Paraburkholderia_fungorum_MAG_04__testmultiplegenomes.RAST.CDS.4927 | -
diacylglycerol kinase (n-C18:0) | ATP + 1,2-Diacyl-sn-glycerol dioctadecanoyl -> ADP + 1,2-dioctadecanoyl-sn-glycerol 3-phosphate | cytosol_0 | 2.7.1.107 | Paraburkholderia_fungorum_MAG_04__testmultiplegenomes.RAST.CDS.2862 | -
CDP-diacylglycerol synthetase (n-C18:0) | CTP + 1,2-dioctadecanoyl-sn-glycerol 3-phosphate -> PPi + H+ + CDP-1,2-dioctadecanoylglycerol | cytosol_0 | 2.7.7.41 | Paraburkholderia_fungorum_MAG_04__testmultiplegenomes.RAST.CDS.7538 | -
CDP-Diacylglycerol pyrophostatase (n-C18:0) | H2O + CDP-1,2-dioctadecanoylglycerol -> CMP + H+ + 1,2-dioctadecanoyl-sn-glycerol 3-phosphate | cytosol_0 | 3.6.1.26 | Paraburkholderia_fungorum_MAG_04__testmultiplegenomes.RAST.CDS.3320 | -